Pathway: Taurine and hypotaurine metabolism - Ceratina calcarata (carpenter bee)
KEGG pathway ccal00430
Organism: Ceratina calcarata (carpenter bee) (Eukaryotes > Animals > Insects > Hymenoptera)
Projected from a reference pathway through KEGG orthologs, so not all of it need apply to this organism.
Class: Metabolism > Metabolism of other amino acids

Reactions
  L-Cysteine => 3-Sulfino-L-alanine. L-Cysteine + Oxygen <=> 3-Sulfino-L-alanine (R00893, EC 1.13.11.20). Catalysed by cysteine dioxygenase: 108622094.
  L-Cysteate => Taurine. L-Cysteate <=> Taurine + CO2 (R01682, EC 4.1.1.15, 4.1.1.29). Catalysed by glutamate decarboxylase: Gad1 (108630030); sulfinoalanine decarboxylase / aspartate 1-decarboxylase: black (108623257), 108624833, 108630857.
  Taurine => 5-L-Glutamyl-taurine. (5-L-Glutamyl)-peptide + Taurine <=> Peptide + 5-L-Glutamyl-taurine (R01687, EC 2.3.2.2). Catalysed by gamma-glutamyltranspeptidase / glutathione hydrolase / leukotriene-C4 hydrolase: 108624660, 108626360.
  3-Sulfino-L-alanine => Hypotaurine. 3-Sulfino-L-alanine <=> Hypotaurine + CO2 (R02466, EC 4.1.1.15, 4.1.1.29). Catalysed by glutamate decarboxylase: Gad1; sulfinoalanine decarboxylase / aspartate 1-decarboxylase: black, 108624833, 108630857.
  Cysteamine => Hypotaurine. Cysteamine + Oxygen <=> Hypotaurine (R02467, EC 1.13.11.19). Catalysed by cysteamine dioxygenase: 108622031, 108628408.
